MapMan bin: RNA processing > organelle machinery > post-transcriptional gene expression regulation > plastidial mRNA processing factor (SOT5)
Species: Lolium perenne
Database: MapMan bin assignment (PLAZA 5.0)
Identifier: 16.11.5.10
Parent bin: RNA processing > organelle machinery > post-transcriptional gene expression regulation

Genes assigned to this bin (1):
- V3.Lp_chr3_0G14672
